L-kynurenine degradation in Photobacterium galatheae

Class: Amino-acid degradation. Proteins placed by automatic annotation (unreviewed entries).

Sub-pathway: L-alanine and anthranilate from L-kynurenine
Step 1 of 1: kynureninase (EC 3.7.1.3). Genes: kynU (EA58_00635, A0A066S0D7)
  L-kynurenine + H2O = anthranilate + L-alanine + H(+) [RHEA:16813]
  3-hydroxy-L-kynurenine + H2O = 3-hydroxyanthranilate + L-alanine + H(+) [RHEA:25143]
